Organism: Enterovirga rhinocerotis. Proteins placed by automatic annotation (unreviewed entries).

Sub-pathway: CDP-diacylglycerol from sn-glycerol 3-phosphate
Step 3 of 3: phosphatidate cytidylyltransferase (EC 2.7.7.41). Genes: EV668_0846 (A0A4R7C5T6)
  a 1,2-diacyl-sn-glycero-3-phosphate + CTP + H(+) = a CDP-1,2-diacyl-sn-glycerol + diphosphate [RHEA:16229]

Pathway: CDP-diacylglycerol biosynthesis (phospholipid metabolism) in Enterovirga rhinocerotis.
